Pathway: Selenocompound metabolism - Ostrea edulis (European flat oyster)
KEGG pathway oed00450
Organism: Ostrea edulis (European flat oyster) (Eukaryotes > Animals > other Protostomes > Mollusks)
Derived from the reference map by orthology, which does not show that the pathway is active here.
Class: Metabolism > Metabolism of other amino acids

Reactions
  L-Selenocysteine => L-Alanine + Hydrogen selenide. L-Selenocysteine + Reduced acceptor <=> Hydrogen selenide + L-Alanine + Acceptor (R03599, EC 4.4.1.16). Catalysed by selenocysteine lyase: 125662979.
  Hydrogen selenide => Selenophosphoric acid. ATP + Hydrogen selenide + H2O <=> AMP + Selenophosphoric acid + Orthophosphate (R03595, EC 2.7.9.3). Catalysed by selenide, water dikinase: 125654797.
  O-Phosphoseryl-tRNA(Sec) + Selenophosphoric acid => L-Selenocysteinyl-tRNA(Sec). O-Phosphoseryl-tRNA(Sec) + Selenophosphoric acid + H2O <=> L-Selenocysteinyl-tRNA(Sec) + 2 Orthophosphate (R08224, EC 2.9.1.2). Catalysed by O-phospho-L-seryl-tRNASec:L-selenocysteinyl-tRNA synthase: 125659696.
  Selenate => Adenylyl selenate. ATP + Selenate <=> Diphosphate + Adenylyl selenate (R04929, EC 2.7.7.4). Catalysed by 3'-phosphoadenosine 5'-phosphosulfate synthase: 125670523.
  Se-Methyl-L-selenocysteine => Methaneselenol. Se-Methyl-L-selenocysteine + H2O <=> Pyruvate + Ammonia + Methaneselenol (R09366, EC 4.4.1.1, 4.4.1.13). Catalysed by kynurenine---oxoglutarate transaminase / cysteine-S-conjugate beta-lyase / glutamine---phenylpyruvate transaminase: 125647520, 125678277; cystathionine gamma-lyase: 125670493.
  Se-Methyl-L-selenocysteine => Methylselenopyruvate. Se-Methyl-L-selenocysteine + 4-Methylthio-2-oxobutanoic acid <=> Methylselenopyruvate + L-Methionine (R09373, EC 2.6.1.-). Catalysed by kynurenine---oxoglutarate transaminase / cysteine-S-conjugate beta-lyase / glutamine---phenylpyruvate transaminase: 125647520, 125678277.
  L-Selenocystathionine => Selenohomocysteine. L-Selenocystathionine + H2O <=> Selenohomocysteine + Ammonia + Pyruvate (R04941, EC 4.4.1.13). Catalysed by kynurenine---oxoglutarate transaminase / cysteine-S-conjugate beta-lyase / glutamine---phenylpyruvate transaminase: 125647520, 125678277.
  Selenohomocysteine => L-Selenomethionine. Selenohomocysteine + 5-Methyltetrahydropteroyltri-L-glutamate <=> L-Selenomethionine + Tetrahydropteroyltri-L-glutamate (R09365, EC 2.1.1.13). Catalysed by 5-methyltetrahydrofolate--homocysteine methyltransferase: 125650288.
  L-Selenomethionine => Methaneselenol. L-Selenomethionine + H2O <=> Methaneselenol + Ammonia + 2-Oxobutanoate (R04770, EC 4.4.1.1). Catalysed by cystathionine gamma-lyase: 125670493.
  L-Selenomethionine => Selenomethionyl-tRNA(Met). ATP + L-Selenomethionine + tRNA(Met) <=> AMP + Diphosphate + Selenomethionyl-tRNA(Met) (R04773, EC 6.1.1.10). Catalysed by methionyl-tRNA synthetase: 125645833, 125658855.
  Selenite => Hydrogen selenide. Hydrogen selenide + 3 NADP+ + 3 H2O <=> Selenite + 3 NADPH + 5 H+ (R03596, EC 1.8.1.9). Catalysed by thioredoxin reductase (NADPH): 125670528, 130048338.
  L-Seryl-tRNA(Sec) => O-Phosphoseryl-tRNA(Sec). L-Seryl-tRNA(Sec) + ATP <=> O-Phosphoseryl-tRNA(Sec) + ADP (R08223, EC 2.7.1.164). Catalysed by O-phosphoseryl-tRNA(Sec) kinase: 125658849.
  Methylselenic acid => Methaneselenol. 2 NADPH + 2 H+ + Methylselenic acid <=> 2 NADP+ + 2 H2O + Methaneselenol (R09372, EC 1.8.1.9). Catalysed by thioredoxin reductase (NADPH): 125670528, 130048338.
